Organism: Paludibacter jiangxiensis. Proteins placed by automatic annotation (unreviewed entries).

Sub-pathway: dimethylallyl diphosphate from (2E)-4-hydroxy-3-methylbutenyl diphosphate
Step 1 of 1: 4-hydroxy-3-methylbut-2-enyl diphosphate reductase (EC 1.17.7.4). Genes: ispH (PJIAN_175, A0A161LHB6)
  dimethylallyl diphosphate + 2 oxidized [2Fe-2S]-[ferredoxin] + H2O = (2E)-4-hydroxy-3-methylbut-2-enyl diphosphate + 2 reduced [2Fe-2S]-[ferredoxin] + 2 H(+) [RHEA:24825]
  isopentenyl diphosphate + 2 oxidized [2Fe-2S]-[ferredoxin] + H2O = (2E)-4-hydroxy-3-methylbut-2-enyl diphosphate + 2 reduced [2Fe-2S]-[ferredoxin] + 2 H(+) [RHEA:24488]

Pathway: dimethylallyl diphosphate biosynthesis (isoprenoid biosynthesis) in Paludibacter jiangxiensis.
